A KEGG organism pathway
Organism: Kineothrix sedimenti (Prokaryotes > Bacteria > Clostridia > Kineothrix)
Projected from a reference pathway through KEGG orthologs, so not all of it need apply to this organism.
Only part of this genome's gene assignments is listed here.

## Reaction sequence 1 (genes listed for only part of it)
1. D-Glucose 1-phosphate => dTDP-glucose. dTTP + D-Glucose 1-phosphate <=> Diphosphate + dTDP-glucose (R02328, EC 2.7.7.24). Catalysed by glucose-1-phosphate thymidylyltransferase: rfbA (V6984_18235).
2. dTDP-glucose => dTDP-4-oxo-6-deoxy-D-glucose. dTDP-glucose <=> dTDP-4-oxo-6-deoxy-D-glucose + H2O (R06513, EC 4.2.1.46). Catalysed by dTDP-glucose 4,6-dehydratase: rfbB (V6984_18240).
3. dTDP-4-oxo-6-deoxy-D-glucose <=> dTDP-4-dehydro-beta-L-rhamnose (R06514, EC 5.1.3.13). Catalysed by dTDP-4-dehydrorhamnose 3,5-epimerase: rfbC (V6984_18225), rfbC (V6984_20960).
4. dTDP-4-dehydro-beta-L-rhamnose => dTDP-L-rhamnose. Reaction R02777.

This pathway is Streptomycin biosynthesis - Kineothrix sedimenti.
KEGG pathway ksi00521
Class: Metabolism > Biosynthesis of other secondary metabolites

Streptomycin is an aminocyclitol-aminoglycoside antibiotic produced by Streptomyces griseus. Streptomycin consists of aminocyclitol (streptidine), 6-deoxyhexose (streptose), and N-methyl-L-glucosamine moieties, which are formed by independent biosynthetic pathways. All of the moieties are derived from D-glucose. The streptidine moiety is synthesized via myo-inositol, which is then oxidized at C-1 and transaminated to give scyllo-inosamine. After phosphorylation, the compound is transamidinated by arginine. The same procedure is repeated at the C-3 position. The streptose moiety is made from D-glucose via a dTDP-glucose pathway. The exact biosynthetic route for the N-methyl-L-glucosamine moiety is unknown, though the biosynthetic gene cluster have been proposed.

## Modules complete in this genome
* dTDP-L-Rha biosynthesis, Glc-1P => dTDP-L-Rha (M00793)
